A KEGG organism pathway
Organism: Aeribacillus pallidus (Prokaryotes > Bacteria > Bacilli > Aeribacillus)
The steps and any description are KEGG's general ones. This genome's genes are matched to them by orthology.
Only part of this genome's gene assignments is listed here.

Reactions:
- Malonyl-CoA + Acyl-carrier protein => Malonyl-[acyl-carrier protein]. Malonyl-CoA + Acyl-carrier protein <=> CoA + Malonyl-[acyl-carrier protein] (R01626, EC 2.3.1.39). Catalysed by [acyl-carrier-protein] S-malonyltransferase: AP3564_16370.
- Apo-[acyl-carrier protein] => Acyl-carrier protein. CoA + Apo-[acyl-carrier protein] <=> Adenosine 3',5'-bisphosphate + Acyl-carrier protein (R01625, EC 2.7.8.7). Catalysed by holo-[acyl-carrier protein] synthase: AP3564_06785.

The pathway described above: Mycolic acid biosynthesis - Aeribacillus pallidus
KEGG pathway apak00074
Class: Metabolism > Lipid metabolism
